EMBL GEMs Sphingopyxis terrae NBRC 15098 203 1: Pyruvate metabolism
Organism: Sphingopyxis terrae NBRC 15098 203 1
10 reactions and 11 genes.
The model file names no subsystems; reactions are grouped by the subsystem or pathway that their identifiers have in BiGG, VMH, KEGG or MetaCyc, so a group may be only a fragment of its pathway.

1. Acetate kinase, EC 2.7.2.15
   Acetate + ATP <-> Acetyl phosphate + ADP  (cytosol)
   Genes: WP_062901934.1

2. Phosphotransacetylase, EC 2.3.1.8
   Acetyl-CoA + Phosphate <-> Acetyl phosphate + CoA  (cytosol)

3. Acetyl-CoA synthetase, EC 6.2.1.1
   Acetate + ATP + CoA -> Acetyl-CoA + AMP + Diphosphate  (cytosol)
   Genes: WP_062900391.1 or WP_062901954.1

4. Acetaldehyde dehydrogenase (acetylating), EC 1.2.1.10
   Acetaldehyde + CoA + NAD+ <-> Acetyl-CoA + H+ + NADH  (cytosol)
   Genes: WP_062900835.1 or WP_062903040.1

5. Succinyl-CoA:acetate CoA transferase, EC 2.8.3.18
   Acetate + Succinyl-CoA <-> Acetyl-CoA + Succinate  (cytosol)
   Genes: WP_062903263.1

6. Lactate racemase, EC 5.1.2.1
   L-Lactate <-> D-Lactate  (cytosol)

7. D-Lactaldehyde NAD+ oxidoreductase (glutathione-formylating)
   Reduced glutathione + D-Lactaldehyde + NAD+ <-> H+ + (R)-S-Lactoylglutathione + NADH  (cytosol)
   Genes: WP_062900863.1 or WP_062903104.1 or WP_062903221.1

8. Oxaloacetate decarboxylase, EC 4.1.1.3
   H+ + Oxaloacetate -> CO2 + Pyruvate  (cytosol)
   Genes: WP_062900774.1

9. Alcohol dehydrogenase  reverse rxn  acetaldehyde   ethanol, EC 1.1.1.71
   Acetaldehyde + H+ + NADH -> Ethanol + NAD+  (cytosol)
   Genes: WP_082820038.1

10. Alcohol dehydrogenase (ethanol), EC 1.1.1.71
   Ethanol + NAD+ <-> Acetaldehyde + H+ + NADH  (cytosol)
   Genes: WP_062900863.1 or WP_062903040.1 or WP_082820038.1

Genes: WP_062900835.1, WP_062903040.1, WP_062901934.1, WP_062900391.1, WP_062901954.1, WP_082820038.1, WP_062900863.1, WP_062903104.1, WP_062903221.1, WP_062900774.1, WP_062903263.1